L-rhamnose metabolism in Sinorhizobium alkalisoli

Class: Carbohydrate metabolism. Proteins placed by automatic annotation (unreviewed entries).

Member: L-rhamnose mutarotase (EC 5.1.3.32). Genes: rhaM (A8M32_16625, A0A1E3V841)
  alpha-L-rhamnose = beta-L-rhamnose [RHEA:25584]
